Protein modification > lipidation > Cys-linked S-acylation
Marchantia polymorpha, MapMan bin assignment (MapMan store resource 538)

Identifier: 18.3.3
Parent bin: Protein modification > lipidation
Child terms with annotated genes: Protein modification > lipidation > Cys-linked S-acylation > group-A protein S-acyltransferase activities (1); Protein modification > lipidation > Cys-linked S-acylation > group-B protein S-acyltransferase activities (4); Protein modification > lipidation > Cys-linked S-acylation > group-C protein S-acyltransferase activities (2); Protein modification > lipidation > Cys-linked S-acylation > protein S-acyltransferase (PAT10) (1); Protein modification > lipidation > Cys-linked S-acylation > protein S-acyltransferase (PAT17) (1); Protein modification > lipidation > Cys-linked S-acylation > protein S-acyltransferase (PAT23/24) (1); Protein modification > lipidation > Cys-linked S-acylation > palmitoyl-protein thioesterase (PPT) (1)

Protein modification > lipidation > Cys-linked S-acylation > group-A protein S-acyltransferase activities (1):
- mapoly0027s0090

Protein modification > lipidation > Cys-linked S-acylation > group-B protein S-acyltransferase activities (4):
mapoly0009s0186, mapoly0055s0077, mapoly0101s0046, mapoly0108s0012

Protein modification > lipidation > Cys-linked S-acylation > group-C protein S-acyltransferase activities (2):
mapoly0107s0005, mapoly0132s0002

Protein modification > lipidation > Cys-linked S-acylation > protein S-acyltransferase (PAT10) (1):
- mapoly0218s0003

Protein modification > lipidation > Cys-linked S-acylation > protein S-acyltransferase (PAT17) (1):
- mapoly0004s0142

Protein modification > lipidation > Cys-linked S-acylation > protein S-acyltransferase (PAT23/24) (1):
mapoly0011s0006

Protein modification > lipidation > Cys-linked S-acylation > palmitoyl-protein thioesterase (PPT) (1):
- mapoly0068s0017
